A KEGG organism pathway
Organism: Contarinia nasturtii (swede midge) (Eukaryotes > Animals > Insects > Diptera)
Genes are placed on KEGG's reference pathway by orthology. The organism may not use every step.

Reaction sequence 1
1) 3-Phospho-D-glycerate <=> 3-Phosphonooxypyruvate. 3-Phospho-D-glycerate + NAD+ <=> 3-Phosphonooxypyruvate + NADH + H+ (R01513, EC 1.1.1.95). Catalysed by D-3-phosphoglycerate dehydrogenase / 2-oxoglutarate reductase: 116341061.
2) 3-Phosphonooxypyruvate <=> O-Phospho-L-serine. O-Phospho-L-serine + 2-Oxoglutarate <=> 3-Phosphonooxypyruvate + L-Glutamate (R04173, EC 2.6.1.52). Catalysed by phosphoserine aminotransferase: 116337793, 116351779.
3) O-Phospho-L-serine => L-Serine. O-Phospho-L-serine + H2O <=> L-Serine + Orthophosphate (R00582, EC 3.1.3.3). Catalysed by phosphoserine phosphatase: 116337871, 116347049, 116350483, 116350488.

Reaction sequence 2
1) Glycine + Lipoylprotein <=> [Protein]-S8-aminomethyldihydrolipoyllysine + CO2 (R03425, EC 1.4.4.2). Catalysed by glycine cleavage system P protein (glycine dehydrogenase): 116340737.
2) [Protein]-S8-aminomethyldihydrolipoyllysine + Tetrahydrofolate <=> Dihydrolipoylprotein + 5,10-Methylenetetrahydrofolate + Ammonia (R04125, EC 2.1.2.10). Catalysed by glycine cleavage system T protein (aminomethyltransferase): 116346700.
3) Dihydrolipoylprotein => Lipoylprotein. Dihydrolipoylprotein + NAD+ <=> Lipoylprotein + NADH + H+ (R03815, EC 1.8.1.4). Catalysed by dihydrolipoyl dehydrogenase: 116346543.
4) From the substrate of step 2: Glycine + Tetrahydrofolate => Ammonia + 5,10-Methylenetetrahydrofolate. Glycine + Tetrahydrofolate + NAD+ <=> 5,10-Methylenetetrahydrofolate + Ammonia + CO2 + NADH + H+ (R01221, EC 1.4.1.27). Catalysed by glycine cleavage system P protein (glycine dehydrogenase): 116340737; dihydrolipoyl dehydrogenase: 116346543; glycine cleavage system T protein (aminomethyltransferase): 116346700; glycine cleavage system H protein: ppl (116345715).

Reaction sequence 3
1) L-Serine + L-Homocysteine => L-Cystathionine. L-Serine + L-Homocysteine <=> L-Cystathionine + H2O (R01290, EC 4.2.1.22). Catalysed by cystathionine beta-synthase: 116341901, 116343026.
2) L-Cystathionine <=> L-Cysteine. L-Cystathionine + H2O <=> L-Cysteine + Ammonia + 2-Oxobutanoate (R01001, EC 4.4.1.1). Catalysed by cystathionine gamma-lyase: 116344146, 116344220, Cth (116340426), 116348536.

Reaction sequence 4 (genes listed for only part of it)
1) Betaine => N,N-Dimethylglycine. Reaction R13016. No gene is listed for this step.
2) N,N-Dimethylglycine => Sarcosine. Reaction R01564 or R01565 or R13028. No gene is listed for this step.
3) Sarcosine => Glycine. Sarcosine + H2O + Oxygen <=> Glycine + Formaldehyde + Hydrogen peroxide (R00610, EC 1.5.3.1). Catalysed by sarcosine oxidase / L-pipecolate oxidase: 116346742.
4) Glycine <=> L-Serine. 5,10-Methylenetetrahydrofolate + Glycine + H2O <=> Tetrahydrofolate + L-Serine (R00945, EC 2.1.2.1). Catalysed by glycine hydroxymethyltransferase: Shmt (116343951).
5) L-Serine => Pyruvate. L-Serine <=> Pyruvate + Ammonia (R00220, EC 4.3.1.19). Catalysed by threonine dehydratase: 116338699.

Further reactions
* Sarcosine => Glycine. Sarcosine + Tetrahydrofolate + Electron-transferring flavoprotein <=> Glycine + 5,10-Methylenetetrahydrofolate + Reduced electron-transferring flavoprotein (R00611, EC 1.5.8.3). Catalysed by sarcosine dehydrogenase: 116345252, 116348710, 116349036.
* Betaine aldehyde => Betaine. Betaine aldehyde + NAD+ + H2O <=> Betaine + NADH + 2 H+ (R02565, EC 1.2.1.8). Catalysed by aldehyde dehydrogenase family 7 member A1: Aldh7A1 (116344338).
* Betaine aldehyde => Betaine. Betaine aldehyde + NADP+ + H2O <=> Betaine + NADPH + 2 H+ (R02566, EC 1.2.1.8). Catalysed by aldehyde dehydrogenase family 7 member A1: Aldh7A1.
* L-Threonine <=> Glycine. L-Threonine <=> Glycine + Acetaldehyde (R00751, EC 4.1.2.48). Catalysed by threonine aldolase: 116342373.
* Glycine => Glyoxylate. Glycine + H2O + Oxygen <=> Glyoxylate + Ammonia + Hydrogen peroxide (R00366, EC 1.4.3.3). Catalysed by D-amino-acid oxidase: Daao2 (116342495).
* Glycine <=> Sarcosine. S-Adenosyl-L-methionine + Glycine <=> S-Adenosyl-L-homocysteine + Sarcosine (R00367, EC 2.1.1.20). Catalysed by glycine N-methyltransferase: 116348230.
* Glycine <=> L-2-Amino-3-oxobutanoic acid. Acetyl-CoA + Glycine <=> CoA + L-2-Amino-3-oxobutanoic acid (R00371, EC 2.3.1.29). Catalysed by glycine C-acetyltransferase: Gcat (116346955).
* Glycine <=> Glyoxylate. Glycine + 2-Oxoglutarate <=> Glyoxylate + L-Glutamate (R00372, EC 2.6.1.44). Catalysed by alanine-glyoxylate transaminase / (R)-3-amino-2-methylpropionate-pyruvate transaminase: 116341035; alanine-glyoxylate transaminase / serine-glyoxylate transaminase / serine-pyruvate transaminase: Agxt (116339039), 116347050.
* Glycine => 5-Aminolevulinate. Succinyl-CoA + Glycine <=> 5-Aminolevulinate + CoA + CO2 (R00830, EC 2.3.1.37). Catalysed by 5-aminolevulinate synthase: Alas (116339451).
* Glycine <=> L-Allothreonine. L-Allothreonine <=> Glycine + Acetaldehyde (R06171, EC 4.1.2.48). Catalysed by threonine aldolase: 116342373.
* L-Threonine => 2-Oxobutanoate. L-Threonine <=> 2-Oxobutanoate + Ammonia (R00996, EC 4.3.1.19). Catalysed by threonine dehydratase: 116338699.
* L-Threonine => L-2-Amino-3-oxobutanoic acid. L-Threonine + NAD+ <=> L-2-Amino-3-oxobutanoic acid + NADH + H+ (R01465, EC 1.1.1.103). Catalysed by threonine 3-dehydrogenase: Tdh (116351004).
* L-Serine <=> Hydroxypyruvate. L-Serine + Pyruvate <=> Hydroxypyruvate + L-Alanine (R00585, EC 2.6.1.51). Catalysed by alanine-glyoxylate transaminase / serine-glyoxylate transaminase / serine-pyruvate transaminase: Agxt, 116347050.
* L-Serine <=> Glycine. L-Serine + Glyoxylate <=> Hydroxypyruvate + Glycine (R00588, EC 2.6.1.45). Catalysed by alanine-glyoxylate transaminase / serine-glyoxylate transaminase / serine-pyruvate transaminase: Agxt, 116347050.
* L-Serine => L-Cysteine. L-Serine + Hydrogen sulfide <=> L-Cysteine + H2O (R00891, EC 4.2.1.22). Catalysed by cystathionine beta-synthase: 116341901, 116343026.
* D-Glycerate <=> Hydroxypyruvate. D-Glycerate + NAD+ <=> Hydroxypyruvate + NADH + H+ (R01388, EC 1.1.1.81). Catalysed by glyoxylate/hydroxypyruvate reductase: 116352495.
* D-Glycerate <=> Hydroxypyruvate. D-Glycerate + NADP+ <=> Hydroxypyruvate + NADPH + H+ (R01392, EC 1.1.1.79, 1.1.1.81). Catalysed by glyoxylate/hydroxypyruvate reductase: 116352495.
* D-Glycerate => 2-Phospho-D-glycerate. D-Glycerate + ATP <=> 2-Phospho-D-glycerate + ADP (R08572, EC 2.7.1.165). Catalysed by glycerate 2-kinase: 116340680.
* 2-Phospho-D-glycerate <=> 3-Phospho-D-glycerate (R01518, EC 5.4.2.11). Catalysed by 2,3-bisphosphoglycerate-dependent phosphoglycerate mutase: 116346088.

The pathway described above: Glycine, serine and threonine metabolism - Contarinia nasturtii (swede midge)
KEGG pathway cns00260
Class: Metabolism > Amino acid metabolism

Modules complete in this genome
* Serine biosynthesis, glycerate-3P => serine (M00020)
* Cysteine biosynthesis, homocysteine + serine => cysteine (M00338)
* Glycine cleavage system (M00621)
